XMP biosynthesis via de novo pathway in Pelagomonas calceolata

Class: Purine metabolism. Proteins placed by automatic annotation (unreviewed entries).

Sub-pathway: XMP from IMP
Step 1 of 1: IMP dehydrogenase (EC 1.1.1.205). Genes: PECAL_6P03870 (A0A8J2SZ40)
  IMP + NAD(+) + H2O = XMP + NADH + H(+) [RHEA:11708]
